Protein lipoylation via endogenous pathway in Cellulomonas biazotea

Class: Protein modification. Proteins placed by automatic annotation (unreviewed entries).

Sub-pathway: protein N(6)-(lipoyl)lysine from octanoyl-[acyl-carrier-protein]
Step 1 of 2: lipoyl(octanoyl) transferase (EC 2.3.1.181). Genes: lipB (CBZ_08940, A0A402DNZ7)
  octanoyl-[ACP] + L-lysyl-[protein] = N(6)-octanoyl-L-lysyl-[protein] + holo-[ACP] + H(+) [RHEA:17665]
Step 2 of 2: lipoyl synthase (EC 2.8.1.8). Genes: lipA (CBZ_08920, A0A402DP17)
  [[Fe-S] cluster scaffold protein carrying a second [4Fe-4S](2+) cluster] + N(6)-octanoyl-L-lysyl-[protein] + 2 oxidized [2Fe-2S]-[ferredoxin] + 2 S-adenosyl-L-methionine + 4 H(+) = [[Fe-S] cluster scaffold protein] + N(6)-[(R)-dihydrolipoyl]-L-lysyl-[protein] + 4 Fe(3+) + 2 hydrogen sulfide + 2 5'-deoxyadenosine + 2 L-methionine + 2 reduced [2Fe-2S]-[ferredoxin] [RHEA:16585]
